Glycine, serine and threonine metabolism - Raoultibacter timonensis
KEGG pathway rts00260
Organism: Raoultibacter timonensis (Prokaryotes > Bacteria > Actinomycetota > Raoultibacter)
Projected from a reference pathway through KEGG orthologs, so not all of it need apply to this organism.
Class: Metabolism > Amino acid metabolism

[Threonine biosynthesis, aspartate => homoserine => threonine (module M00018, complete in this genome)]
1. L-Aspartate => 4-Phospho-L-aspartate. ATP + L-Aspartate <=> ADP + 4-Phospho-L-aspartate (R00480, EC 2.7.2.4). Catalysed by aspartate kinase: ask (CE91St31_28120).
2. 4-Phospho-L-aspartate => L-Aspartate 4-semialdehyde. L-Aspartate 4-semialdehyde + Orthophosphate + NADP+ <=> 4-Phospho-L-aspartate + NADPH + H+ (R02291, EC 1.2.1.11). Catalysed by aspartate-semialdehyde dehydrogenase: CE91St31_28110.
3. L-Aspartate 4-semialdehyde <=> L-Homoserine. L-Homoserine + NAD+ <=> L-Aspartate 4-semialdehyde + NADH + H+ (R01773, EC 1.1.1.3). Catalysed by homoserine dehydrogenase: CE91St31_05760. Alternatively: L-Homoserine + NADP+ <=> L-Aspartate 4-semialdehyde + NADPH + H+ (R01775, EC 1.1.1.3). Catalysed by homoserine dehydrogenase: CE91St31_05760.
4. L-Homoserine => O-Phospho-L-homoserine. ATP + L-Homoserine <=> ADP + O-Phospho-L-homoserine (R01771, EC 2.7.1.39). Catalysed by phosphoserine / homoserine phosphotransferase: thrH (CE91St31_24090).
5. O-Phospho-L-homoserine => L-Threonine. O-Phospho-L-homoserine + H2O <=> L-Threonine + Orthophosphate (R01466, EC 4.2.3.1). Catalysed by threonine synthase: thrC (CE91St31_28240).

[Serine biosynthesis, glycerate-3P => serine (module M00020, complete in this genome)]
1. 3-Phospho-D-glycerate <=> 3-Phosphonooxypyruvate. 3-Phospho-D-glycerate + NAD+ <=> 3-Phosphonooxypyruvate + NADH + H+ (R01513, EC 1.1.1.95). Catalysed by D-3-phosphoglycerate dehydrogenase / 2-oxoglutarate reductase: CE91St31_04220, CE91St31_18750.
2. 3-Phosphonooxypyruvate <=> O-Phospho-L-serine. O-Phospho-L-serine + 2-Oxoglutarate <=> 3-Phosphonooxypyruvate + L-Glutamate (R04173, EC 2.6.1.52). Catalysed by phosphoserine aminotransferase: CE91St31_18760.
3. O-Phospho-L-serine => L-Serine. O-Phospho-L-serine + H2O <=> L-Serine + Orthophosphate (R00582, EC 3.1.3.3). Catalysed by phosphoserine / homoserine phosphotransferase: thrH.

[Glycine cleavage system (module M00621, complete in this genome)]
1. Glycine + Lipoylprotein <=> [Protein]-S8-aminomethyldihydrolipoyllysine + CO2 (R03425, EC 1.4.4.2). Catalysed by glycine cleavage system P protein (glycine dehydrogenase) subunit 1: gcvPA (CE91St31_29250); glycine cleavage system P protein (glycine dehydrogenase) subunit 2: gcvPB (CE91St31_29260).
2. [Protein]-S8-aminomethyldihydrolipoyllysine + Tetrahydrofolate <=> Dihydrolipoylprotein + 5,10-Methylenetetrahydrofolate + Ammonia (R04125, EC 2.1.2.10). Catalysed by glycine cleavage system T protein (aminomethyltransferase): gcvT (CE91St31_29230).
3. Dihydrolipoylprotein => Lipoylprotein. Dihydrolipoylprotein + NAD+ <=> Lipoylprotein + NADH + H+ (R03815, EC 1.8.1.4). Catalysed by dihydrolipoyl dehydrogenase: CE91St31_29280.
4. From the substrate of step 2: Glycine + Tetrahydrofolate => Ammonia + 5,10-Methylenetetrahydrofolate. Glycine + Tetrahydrofolate + NAD+ <=> 5,10-Methylenetetrahydrofolate + Ammonia + CO2 + NADH + H+ (R01221, EC 1.4.1.27). Catalysed by glycine cleavage system P protein (glycine dehydrogenase) subunit 1: gcvPA; glycine cleavage system P protein (glycine dehydrogenase) subunit 2: gcvPB; dihydrolipoyl dehydrogenase: CE91St31_29280; glycine cleavage system T protein (aminomethyltransferase): gcvT; glycine cleavage system H protein: gcvH (CE91St31_29240).

[Further reactions]
- Glycine <=> L-Serine. 5,10-Methylenetetrahydrofolate + Glycine + H2O <=> Tetrahydrofolate + L-Serine (R00945, EC 2.1.2.1). Catalysed by glycine hydroxymethyltransferase: glyA (CE91St31_11320).
- L-Serine => Pyruvate. L-Serine <=> Pyruvate + Ammonia (R00220, EC 4.3.1.17). Catalysed by L-serine dehydratase: CE91St31_22980.
- L-Threonine <=> Glycine. L-Threonine <=> Glycine + Acetaldehyde (R00751, EC 4.1.2.48). Catalysed by threonine aldolase: CE91St31_29950.
- Glycine => Guanidinoacetate. L-Arginine + Glycine <=> L-Ornithine + Guanidinoacetate (R00565, EC 2.1.4.1). Catalysed by glycine amidinotransferase: CE91St31_30280, CE91St31_30420.
- Glycine <=> L-Allothreonine. L-Allothreonine <=> Glycine + Acetaldehyde (R06171, EC 4.1.2.48). Catalysed by threonine aldolase: CE91St31_29950.
- L-Serine => L-Tryptophan. L-Serine + Indoleglycerol phosphate <=> L-Tryptophan + D-Glyceraldehyde 3-phosphate + H2O (R02722, EC 4.2.1.20). Catalysed by tryptophan synthase beta chain: CE91St31_12820.
- D-Glycerate <=> Hydroxypyruvate. D-Glycerate + NAD+ <=> Hydroxypyruvate + NADH + H+ (R01388, EC 1.1.1.29). Catalysed by glycerate dehydrogenase: CE91St31_27560.
- 2-Phospho-D-glycerate <=> 3-Phospho-D-glycerate (R01518, EC 5.4.2.12). Catalysed by 2,3-bisphosphoglycerate-independent phosphoglycerate mutase: gpmI (CE91St31_16300).

[Modules complete in this genome]
- Serine biosynthesis, glycerate-3P => serine (M00020)
- Threonine biosynthesis, aspartate => homoserine => threonine (M00018)
- Glycine cleavage system (M00621)
